Glycogen biosynthesis in Actinocatenispora rupis

Class: Glycan biosynthesis. Proteins placed by automatic annotation (unreviewed entries).

Member: maltokinase (EC 2.7.1.175). Genes: mak (Aru02nite_53720, A0A8J3J5G3)
  D-maltose + ATP = alpha-maltose 1-phosphate + ADP + H(+) [RHEA:31915]
Other members. Genes: glgB (Aru02nite_53780, A0A8J3NG55)
